A KEGG organism pathway
Organism: Bos indicus (zebu cattle) (Eukaryotes > Animals > Mammals > Artiodactyla)
Genes are placed on KEGG's reference pathway by orthology. The organism may not use every step.

Interactions and regulation (reference wiring, genes placed by orthology)
  IL6 activates the complex of IL6ST + IL6R.
  109562638 [IFNA] group (109562638 [IFNA], 109562641 [IFNA], 109562644 [IFNA], 109562652 [IFNA], 109562656 [IFNA], 109562659 [IFNA], 109562660 [IFNA], 109562665 [IFNA], 109562668 [IFNA], 109562670 [IFNA], 109562673 [IFNA], 109562847 [IFNA]) activates the complex of IFNAR2 + IFNAR1.
  TNF activates TNFRSF1A and TNFRSF1B.
  CCL1/109574507 [CCL1] activates CCR8 and ACKR4.
  CCL25 activates CCR9 and ACKR4.
  CCL19 activates ACKR4 and CCR7.
  CCL21 activates ACKR4 and CCR7.
  109574154 [CCL3] group (109574154 [CCL3], 109574476 [CCL3], 109574477 [CCL3], 109574585 [CCL3]) activates CCR5.
  109574570 [CCL4] activates CCR5.
  109560573 [CXCL1_2_3]/109560578 [CXCL1_2_3]/109560579 [CXCL1_2_3] activates 109570482 [CXCR1] and CXCR2.
  109560172 [CXCL5_6] activates 109570482 [CXCR1] and CXCR2.
  CXCL8/109560575 [IL8] activates 109570482 [CXCR1] and CXCR2.
  IL2 activates the complex of IL2RG + IL2RB + IL2RA and the complex of IL2RG + IL2RB.
  IL4 activates the complex of IL4R + IL2RG.
  IL7 activates the complex of IL7R + IL2RG.
  IL12A/IL12B activates the complex of IL12RB2 + IL12RB1.
  IL23A activates the complex of IL12RB1 + IL23R.
  109562667 [IFNB] group (109562667 [IFNB], 109562671 [IFNB], 109562674 [IFNB], 109562675 [IFNB], 109562852 [IFNB], 109562853 [IFNB], 109562855 [IFNB]) activates the complex of IFNAR2 + IFNAR1.
  109562635 [IFNW] group (109562635 [IFNW], 109562636 [IFNW], 109562637 [IFNW], 109562640 [IFNW], 109562642 [IFNW], 109562643 [IFNW], 109562645 [IFNW], 109562646 [IFNW], 109562647 [IFNW], 109562651 [IFNW], 109562653 [IFNW], 109562654 [IFNW], 109562655 [IFNW], 109562657 [IFNW], 109562658 [IFNW], 109562662 [IFNW], 109562663 [IFNW], 109562664 [IFNW], 109562666 [IFNW], 109562844 [IFNW], 109562846 [IFNW], 109562848 [IFNW]) activates the complex of IFNAR2 + IFNAR1.
  IFNK activates the complex of IFNAR2 + IFNAR1.
  IFNE activates the complex of IFNAR2 + IFNAR1.
  IFNG activates the complex of IFNGR2 + IFNGR1.
  LTA activates TNFRSF1A, TNFRSF1B and LTBR.
  LTB activates LTBR.
  TNFSF14 activates LTBR and TNFRSF6B.
  FASLG/109570480 [TNFSF6] activates TNFRSF6B and FAS.
  TGFB1 is linked to the complex of TGFBR1 + TGFBR2 (relation type not given).
  TGFB2 is linked to the complex of TGFBR1 + TGFBR2 (relation type not given).
  TGFB3 is linked to the complex of TGFBR1 + TGFBR2 and the complex of ACVRL1 + TGFBR2 (relation type not given).
  GDF15 is linked to TGFBR2 (relation type not given).
  BMP2 activates the complex of BMPR1A + ACVR2A, the complex of BMPR1A + ACVR2B, the complex of BMPR1A + BMPR2, the complex of ACVR2A + BMPR1B, the complex of BMPR1B + ACVR2B and the complex of BMPR2 + BMPR1B.
  BMP4 activates the complex of BMPR1A + ACVR2A, the complex of BMPR1A + ACVR2B, the complex of BMPR1A + BMPR2, the complex of ACVR2A + BMPR1B, the complex of BMPR1B + ACVR2B and the complex of BMPR2 + BMPR1B.
  GDF5 activates the complex of BMPR1A + ACVR2A, the complex of BMPR1A + ACVR2B, the complex of BMPR1A + BMPR2, the complex of ACVR2A + BMPR1B, the complex of BMPR1B + ACVR2B and the complex of BMPR2 + BMPR1B.
  GDF6 activates the complex of BMPR1A + ACVR2A, the complex of BMPR1A + ACVR2B, the complex of BMPR1A + BMPR2, the complex of ACVR2A + BMPR1B, the complex of BMPR1B + ACVR2B and the complex of BMPR2 + BMPR1B.
  CCL17 activates CCR4.
  CCL22 activates CCR4.
  CCL5 activates CCR4, CCR5, CCR3 and 109576396 [CCR1]/109576397 [CCR1].
  PPBP activates CXCR2.
  109560173 [PF4] activates CXCR3.
  CXCL9 activates CXCR3.
  CXCL10 activates CXCR3.
  CXCL11 activates CXCR3.
  IL9 activates the complex of IL9R + IL2RG.
  IL15 activates the complex of IL15RA + IL2RG + IL2RB.
  IL21 activates the complex of IL21R + IL2RG.
  IL27/EBI3 activates the complex of IL27RA + IL6ST.
  IL1A activates the complex of IL1RAP + IL1R1 and IL1R2.
  IL1B activates the complex of IL1RAP + IL1R1 and IL1R2.
  IL1RN activates IL1R2.
  IL1RN inhibits the complex of IL1RAP + IL1R1.
  IL36RN activates the complex of IL1RAP + IL36R.
  TNFSF15 activates TNFRSF6B and TNFRSF25.
  TNFSF10 activates 109563117 [TNFRSF10A_B]/109563119 [TNFRSF10A_B], 109563117 [TNFRSF10A_B] and 109563127 [TNFRSF10D].
  GDF2 is linked to the complex of ACVRL1 + ACVR2A and the complex of ACVRL1 + BMPR2 (relation type not given).
  BMP10 is linked to the complex of ACVRL1 + ACVR2A and the complex of ACVRL1 + BMPR2 (relation type not given).
  INHA is linked to ACVR2A and ACVR2B (relation type not given).
  BMP3 is linked to ACVR2B (relation type not given).
  GDF7 activates the complex of BMPR1A + ACVR2A, the complex of BMPR1A + ACVR2B, the complex of BMPR1A + BMPR2, the complex of ACVR2A + BMPR1B, the complex of BMPR1B + ACVR2B and the complex of BMPR2 + BMPR1B.
  109574154 [CCL3] group activates 109576396 [CCR1]/109576397 [CCR1].
  CCL8/109573475 [CCL8] activates CCR5, ACKR4 and 109576396 [CCR1]/109576397 [CCR1].
  109574185 [CCL14] activates 109576396 [CCR1]/109576397 [CCR1].
  CXCL13 activates CXCR3 and CXCR5.
  CXCL12 activates CXCR4 and ACKR3.
  CXCL16 activates CXCR6.
  IL3 activates CSF2RB.
  CNTF activates the complex of CNTFR + LIFR + IL6ST.
  CTF1 activates the complex of LIFR + IL6ST.
  LIF activates the complex of LIFR + IL6ST.
  109565559 [IL36A] activates the complex of IL1RAP + IL36R.
  IL36B activates the complex of IL1RAP + IL36R.
  IL36G activates the complex of IL1RAP + IL36R.
  IL38 activates the complex of IL1RAP + IL36R.
  IL37 activates the complex of IL18RAP + IL18R1.
  IL18 activates the complex of IL18RAP + IL18R1.
  NGF activates NGFR.
  GDF10 is linked to the complex of ACVR1B + ACVR2A (relation type not given).
  GDF11 is linked to the complex of TGFBR1 + ACVR2A, the complex of TGFBR1 + ACVR2B, the complex of ACVR1B + ACVR2A and the complex of ACVR1B + ACVR2B (relation type not given).
  CCL16 activates 109576396 [CCR1]/109576397 [CCR1].
  109574411 [CCL15_23] activates 109576396 [CCR1]/109576397 [CCR1].
  109574411 [CCL15_23] activates CCR3.
  IL5 activates the complex of IL5RA + CSF2RB.
  CSF2 activates the complex of CSF2RB + 109568669 [CSF2RA].
  IL4 activates IL4R.
  OSM activates the complex of LIFR + IL6ST.
  OSM activates the complex of OSMR + IL6ST.
  IL17A activates the complex of IL17RA + IL17RC.
  IL33 activates the complex of IL33R + IL1RAP.
  TNFSF11 activates TNFRSF11B and TNFRSF11A.
  CD70 activates CD27.
  TNFSF8 activates TNFRSF8.
  INHBA is linked to the complex of ACVR1B + ACVR2A and the complex of ACVR1B + ACVR2B (relation type not given).
  GDF1 is linked to the complex of ACVR1B + ACVR2A, the complex of ACVR1B + ACVR2B, the complex of ACVR1C + ACVR2A and the complex of ACVR1C + ACVR2B (relation type not given).
  GDF3 is linked to the complex of ACVR1B + ACVR2A, the complex of ACVR1B + ACVR2B, the complex of ACVR1C + ACVR2A and the complex of ACVR1C + ACVR2B (relation type not given).
  NODAL is linked to the complex of ACVR1B + ACVR2A, the complex of ACVR1B + ACVR2B, the complex of ACVR1C + ACVR2A and the complex of ACVR1C + ACVR2B (relation type not given).
  MSTN activates the complex of TGFBR1 + ACVR2B and the complex of ACVR1B + ACVR2B.
  BMP5 activates the complex of ACVR2A + ACVR1, the complex of ACVR1 + ACVR2B, the complex of BMPR2 + ACVR1, the complex of BMPR1A + ACVR2A, the complex of BMPR1A + ACVR2B, the complex of BMPR1A + BMPR2, the complex of BMPR1B + ACVR2A, the complex of BMPR1B + ACVR2B and the complex of BMPR2 + BMPR1B.
  BMP6 activates the complex of ACVR2A + ACVR1, the complex of ACVR1 + ACVR2B, the complex of BMPR2 + ACVR1, the complex of BMPR1A + ACVR2A, the complex of BMPR1A + ACVR2B, the complex of BMPR1A + BMPR2, the complex of BMPR1B + ACVR2A, the complex of BMPR1B + ACVR2B and the complex of BMPR2 + BMPR1B.
  BMP7 activates the complex of ACVR2A + ACVR1, the complex of ACVR1 + ACVR2B, the complex of BMPR2 + ACVR1, the complex of BMPR1A + ACVR2A, the complex of BMPR1A + ACVR2B, the complex of BMPR1A + BMPR2, the complex of BMPR1B + ACVR2A, the complex of BMPR1B + ACVR2B and the complex of BMPR2 + BMPR1B.
  BMP8B activates the complex of ACVR2A + ACVR1, the complex of ACVR1 + ACVR2B, the complex of BMPR2 + ACVR1, the complex of BMPR1A + ACVR2A, the complex of BMPR1A + ACVR2B, the complex of BMPR1A + BMPR2, the complex of BMPR1B + ACVR2A, the complex of BMPR1B + ACVR2B and the complex of BMPR2 + BMPR1B.
  109574578 [CCL11] activates CCR3.
  CCL24 activates CCR3.
  CCL26 activates CCR3.
  109570227 [XCL]/109570251 [XCL] activates XCR1.
  IL13 activates IL4R.
  IL10 activates the complex of IL10RB + IL10RA.
  IL19 activates the complex of IL20RA + IL20RB.
  IL17F activates the complex of IL17RA + IL17RC.
  IL17B activates IL17RB.
  CD40LG activates CD40.
  TNFSF9 activates TNFRSF9.
  TNFSF4 activates TNFRSF4.
  GDF9 is linked to the complex of ACVR1B + BMPR2 (relation type not given).
  CCL27/109563198 [CCL27] activates CCR3 and CCR10.
  CCL28 activates CCR3 and CCR10.
  CCL20 activates CCR6.
  CX3CL1 activates CX3CR1.
  EPO activates EPOR.
  109574543 [GH] activates GHR.
  109576744 [PRL] group (109576744 [PRL], 109576772 [PRL], 109576773 [PRL], 109576787 [PRL], 109576792 [PRL], 109576814 [PRL], 109577296 [PRL], 109577452 [PRL], 109577453 [PRL]) activates PRLR.
  THPO activates MPL.
  IL20 activates the complex of IL20RA + IL20RB and the complex of IL22RA1 + IL20RB.
  IL24 activates the complex of IL20RA + IL20RB and the complex of IL22RA1 + IL20RB.
  IL22 activates the complex of IL10RB + IL22RA1.
  IL26 activates the complex of IL20RA + IL10RB.
  IL25 activates the complex of IL17RB + IL17RA.
  IL16 activates CD4.
  TNFSF13 activates TNFRSF17 and TNFRSF13B.
  TNFSF13B activates TNFRSF17, TNFRSF13B and TNFRSF13C.
  AMH is linked to the complex of ACVR1 + AMHR2 and the complex of BMPR1A + AMHR2 (relation type not given).
  CSF3 activates CSF3R.
  LEP activates LEPR.
  IL34 activates CSF1R.
  CSF1 activates CSF1R.

Genes
  NODAL (109553668): nodal homolog [K04666]
  CXCL12 (109553743): stromal cell-derived factor 1 isoform X1 [K10031]
  BMPR1A (109553752): bone morphogenetic protein receptor type-1A [K04673; EC 2.7.11.30]
  GDF2 (109553929): growth/differentiation factor 2 [K05503]
  GDF10 (109553945): growth/differentiation factor 10 [K22674]
  IL6R (109554138): interleukin-6 receptor subunit alpha [K05055]
  IL2RG (109555190): cytokine receptor common subunit gamma [K05070]
  CD40LG (109555532): CD40 ligand [K03161]
  CXCR3 (109555556): C-X-C chemokine receptor type 3 [K04188]
  NGF (109555882): beta-nerve growth factor [K02582]
  CSF1 (109555962): macrophage colony-stimulating factor 1 isoform X1 [K05453]
  IL12RB2 (109556179): interleukin-12 receptor subunit beta-2 [K05064]
  IL23R (109556180): interleukin-23 receptor isoform X1 [K05065]
  LEPR (109556197): leptin receptor [K05062]
  CSF3R (109556495): granulocyte colony-stimulating factor receptor isoform X1 [K05061]
  ACKR3 (109556563): atypical chemokine receptor 3 [K04304]
  IL1RAP (109556715): interleukin-1 receptor accessory protein isoform X1 [K04723]
  BMP8B (109556908): bone morphogenetic protein 8A-like [K16622]
  MPL (109557096): thrombopoietin receptor [K05082]
  THPO (109557333): thrombopoietin isoform X1 [K06854]
  INHBA (109557561): inhibin beta A chain [K04667]
  LEP (109557596): leptin isoform X1 [K05424]
  TNFSF10 (109558018): tumor necrosis factor ligand superfamily member 10 isoform X1 [K04721]
  IL6 (109558077): interleukin-6 [K05405]
  AMHR2 (109558345): anti-Muellerian hormone type-2 receptor [K04672; EC 2.7.11.30]
  IL17RA (109558616): interleukin-17 receptor A [K05164]
  IL22 (109558717): interleukin-22 [K05445]
  IL26 (109558718): interleukin-26 [K05446]
  IFNG (109558719): interferon gamma [K04687]
  TNFRSF13C (109558848): tumor necrosis factor receptor superfamily member 13C [K05151]
  CD4 (109558922): T-cell surface glycoprotein CD4 [K06454]
  ACVR1B (109559077): activin receptor type-1B [K13567; EC 2.7.11.30]
  ACVRL1 (109559078): serine/threonine-protein kinase receptor R3 [K13594; EC 2.7.11.30]
  INHBC (109559328): inhibin beta C chain [K22688]
  INHBE (109559329): inhibin beta E chain [K22689]
  IL23A (109559359): interleukin-23 subunit alpha [K05426]
  GDF11 (109559392): growth/differentiation factor 11 [K22679]
  CSF2RB (109559524): cytokine receptor common subunit beta [K04738]
  IL2RB (109559534): interleukin-2 receptor subunit beta [K05069]
  GDF3 (109559697): growth/differentiation factor 3 [K22672]
  CD27 (109559727): CD27 antigen isoform X1 [K05144]
  TNFRSF1A (109559729): tumor necrosis factor receptor superfamily member 1A [K03158]
  LTBR (109559730): LOW QUALITY PROTEIN: tumor necrosis factor receptor superfamily member 3 [K03159]
  IL20RB (109560001): interleukin-20 receptor subunit beta [K05137]
  109560172: C-X-C motif chemokine 6 [K05506]
  109560173: platelet factor 4 [K05407]
  CXCL11 (109560177): C-X-C motif chemokine 11 [K12672]
  CXCL13 (109560179): C-X-C motif chemokine 13 [K10032]
  ACKR4 (109560309): atypical chemokine receptor 4 [K04186]
  BMPR1B (109560330): bone morphogenetic protein receptor type-1B isoform X1 [K13578; EC 2.7.11.30]
  RELL1 (109560392): RELT-like protein 1 [K26541]
  CXCL8 (109560570): interleukin-8 [K10030]
  PPBP (109560572): platelet basic protein [K10029]
  109560573: growth-regulated protein homolog gamma isoform X1 [K05505]
  109560575: C-X-C motif chemokine 15-like isoform X1 [K10030]
  109560578: growth-regulated protein homolog beta-like [K05505]
  109560579: growth-regulated protein homolog beta [K05505]
  CXCL9 (109560593): C-X-C motif chemokine 9 [K05416]
  CXCL10 (109560594): C-X-C motif chemokine 10 [K12671]
  BMP3 (109560621): bone morphogenetic protein 3 [K05496]
  IL27RA (109560896): interleukin-27 receptor subunit alpha [K19598]
  IL9 (109561070): interleukin-9 [K05432]
  GDF15 (109561163): growth/differentiation factor 15 [K05504]
  CD70 (109561208): CD70 antigen [K05470]
  IL4 (109561213): interleukin-4 [K05430]
  IL13 (109561215): interleukin-13 [K05435]
  IL5 (109561216): interleukin-5 [K05428]
  CSF2 (109561218): granulocyte-macrophage colony-stimulating factor [K05427]
  IL3 (109561219): interleukin-3 [K04736]
  IL12B (109561305): interleukin-12 subunit beta [K05425]
  GDF1 (109561392): embryonic growth/differentiation factor 1 [K05495]
  IL12RB1 (109561420): interleukin-12 receptor subunit beta-1 isoform X1 [K05063]
  EPOR (109561621): erythropoietin receptor isoform X1 [K05079]
  CCL25 (109561657): C-C motif chemokine 25 isoform X1 [K13072]
  TNFSF14 (109561687): tumor necrosis factor ligand superfamily member 14 [K05477]
  TNFSF9 (109561688): tumor necrosis factor ligand superfamily member 9 [K05472]
  EBI3 (109561748): interleukin-27 subunit beta [K24476]
  AMH (109561802): LOW QUALITY PROTEIN: muellerian-inhibiting factor [K04665]
  GDF9 (109562005): growth/differentiation factor 9 isoform X1 [K22673]
  CXCL14 (109562039): C-X-C motif chemokine 14 [K10033]
  RELL2 (109562144): RELT-like protein 2 [K26541]
  IL17B (109562187): interleukin-17B isoform X1 [K05490]
  CSF1R (109562194): macrophage colony-stimulating factor 1 receptor [K05090; EC 2.7.10.1]
  IFNE (109562628): interferon epsilon [K05442]
  109562635: interferon omega-1 [K05440]
  109562636: interferon omega-1-like isoform X1 [K05440]
  109562637: interferon omega-1-like [K05440]
  109562638: interferon alpha-G-like [K05414]
  109562640: interferon omega-1-like [K05440]
  109562641: LOW QUALITY PROTEIN: interferon alpha-1-like [K05414]
  109562642: interferon omega-1-like [K05440]
  109562643: interferon omega-1-like [K05440]
  109562644: interferon alpha-F [K05414]
  109562645: interferon omega-1-like [K05440]
  109562646: interferon omega-1-like [K05440]
  109562647: interferon omega-1-like [K05440]
  109562651: interferon tau-1-like [K05440]
  109562652: interferon alpha-A [K05414]
  109562653: LOW QUALITY PROTEIN: interferon omega-1-like [K05440]
  109562654: interferon omega-1-like [K05440]
  109562655: interferon omega-1-like [K05440]
  109562656: interferon alpha-H-like [K05414]
  109562657: interferon omega-1-like [K05440]
  109562658: interferon omega-1-like [K05440]
  109562659: interferon alpha-H-like [K05414]
  109562660: interferon alpha-H-like [K05414]
  109562662: interferon omega-1-like [K05440]
  109562663: interferon omega-1-like [K05440]
  109562664: interferon omega-1-like [K05440]
  109562665: interferon alpha-B-like [K05414]
  109562666: interferon omega-1-like [K05440]
  109562667: LOW QUALITY PROTEIN: interferon beta-3-like [K05415]
  109562668: interferon alpha-2-like [K05414]
  109562670: interferon alpha-2-like [K05414]
  109562671: interferon beta-2-like [K05415]
  109562673: interferon alpha-3-like [K05414]
  109562674: interferon beta-2 [K05415]
  109562675: interferon beta-2-like [K05415]
  IFNK (109562827): interferon kappa [K05441]
  109562844: interferon omega-1-like [K05440]
  109562846: interferon omega-1-like [K05440]
  109562847: interferon alpha-H [K05414]
  109562848: interferon omega-1-like [K05440]
  109562852: interferon beta-2-like [K05415]
  109562853: interferon beta-1-like [K05415]
  109562855: interferon beta-1 [K05415]
  IL33 (109562893): interleukin-33 [K12967]
  TGFBR1 (109563078): TGF-beta receptor type-1 [K04674; EC 2.7.11.30]
  109563117: tumor necrosis factor receptor superfamily member 10C-like isoform X1 [K04722, K22701]
  109563119: tumor necrosis factor receptor superfamily member 10B-like isoform X1 [K04722]
  109563127: tumor necrosis factor receptor superfamily member 10D-like isoform X1 [K22702]
  CNTFR (109563190): ciliary neurotrophic factor receptor subunit alpha [K05059]
  IL11RA (109563195): interleukin-11 receptor subunit alpha [K05056]
  CCL27 (109563197): C-C motif chemokine 27 [K16598]
  109563198: uncharacterized protein LOC109563198 [K16598]
  CCL19 (109563200): C-C motif chemokine 19 isoform X1 [K05512]
  CCL21 (109563202): C-C motif chemokine 21 [K16062]
  TNFSF15 (109563390): tumor necrosis factor ligand superfamily member 15 [K05478]
  TNFSF8 (109563391): tumor necrosis factor ligand superfamily member 8 [K05471]
  IL20RA (109563983): interleukin-20 receptor subunit alpha [K05136]
  IFNGR1 (109563984): interferon gamma receptor 1 [K05132]
  CCR6 (109564117): C-C chemokine receptor type 6 [K04181]
  IL25 (109564464): interleukin-25 [K05493]
  IL12A (109564477): interleukin-12 subunit alpha [K05406]
  BMP4 (109565174): bone morphogenetic protein 4 isoform X1 [K04662]
  TGFB3 (109565371): transforming growth factor beta-3 [K13377]
  IL1R1 (109565502): interleukin-1 receptor type 1 [K04386]
  EDAR (109565550): LOW QUALITY PROTEIN: tumor necrosis factor receptor superfamily member EDAR [K05162]
  IL36G (109565558): interleukin-36 gamma [K05487]
  109565559: interleukin-36 alpha-like [K05484]
  MSTN (109565565): growth/differentiation factor 8 [K05497]
  IL36R (109565707): interleukin-1 receptor-like 2 [K05172]
  IL36RN (109565751): interleukin-36 receptor antagonist protein [K05483]
  IL37 (109565776): interleukin-37 isoform X1 [K05485]
  IL1R2 (109565866): interleukin-1 receptor type 2 [K04387]
  IL33R (109565871): interleukin-1 receptor-like 1 isoform X1 [K05171]
  IL18R1 (109565872): interleukin-18 receptor 1 isoform X1 [K05173]
  IL18RAP (109565875): LOW QUALITY PROTEIN: interleukin-18 receptor accessory protein [K05174]
  IL36B (109565944): interleukin-36 beta [K05486]
  IL38 (109565960): interleukin-1 family member 10 [K05488]
  IL1A (109566132): interleukin-1 alpha [K04383]
  IL1B (109566133): interleukin-1 beta [K04519]
  IL1RN (109566134): interleukin-1 receptor antagonist protein isoform X1 [K05481]
  BMP10 (109566234): bone morphogenetic protein 10 [K22670]
  GDF7 (109566350): growth/differentiation factor 7 [K20013]
  TNFSF11 (109566677): tumor necrosis factor ligand superfamily member 11 [K05473]
  TNFRSF19 (109566846): tumor necrosis factor receptor superfamily member 19 [K05155]
  TNFSF13B (109566957): tumor necrosis factor ligand superfamily member 13B [K05476]
  IL17D (109567051): interleukin-17D [K05492]
  BMP2 (109567176): bone morphogenetic protein 2 [K21283]
  TNFRSF6B (109567245): tumor necrosis factor receptor superfamily member 6B [K05143]
  BMP7 (109567307): bone morphogenetic protein 7 [K16621]
  ACVR1 (109567478): activin receptor type-1 isoform X1 [K04675; EC 2.7.11.30]
  ACVR1C (109567491): activin receptor type-1C [K13568; EC 2.7.11.30]
  CD40 (109567510): tumor necrosis factor receptor superfamily member 5 isoform X1 [K03160]
  GDF5 (109567755): growth/differentiation factor 5 [K04664]
  IL15RA (109567895): interleukin-15 receptor subunit alpha isoform X1 [K05074]
  IL2RA (109567961): interleukin-2 receptor subunit alpha [K05068]
  ACVR2A (109567962): activin receptor type-2A [K04670; EC 2.7.11.30]
  CXCR4 (109568167): C-X-C chemokine receptor type 4 [K04189]
  IL7 (109568650): interleukin-7 [K05431]
  109568669: LOW QUALITY PROTEIN: granulocyte-macrophage colony-stimulating factor receptor subunit alpha-like [K05066]
  TNFRSF11B (109568703): tumor necrosis factor receptor superfamily member 11B [K05148]
  GDF6 (109568721): growth/differentiation factor 6 [K20012]
  RELT (109569555): tumor necrosis factor receptor superfamily member 19L [K05156]
  CNTF (109569574): ciliary neurotrophic factor isoform X1 [K05420]
  CXCR5 (109569588): C-X-C chemokine receptor type 5 [K04190]
  IFNGR2 (109569763): interferon gamma receptor 2 [K05133]
  IL10RA (109569863): interleukin-10 receptor subunit alpha [K05134]
  IL18 (109569934): interleukin-18 isoform X1 [K05482]
  IL20 (109570102): interleukin-20 [K22667]
  IL24 (109570104): interleukin-24 [K22668]
  109570227: lymphotactin-like [K05507]
  IL19 (109570244): interleukin-19 [K05444]
  109570251: lymphotactin-like [K05507]
  CXCR2 (109570475): C-X-C chemokine receptor type 2 [K05050]
  109570480: tumor necrosis factor ligand superfamily member 6 [K04389]
  109570482: C-X-C chemokine receptor type 2 [K04175]
  TGFB2 (109570509): transforming growth factor beta-2 isoform X1 [K13376]
  IFNAR1 (109570535): interferon alpha/beta receptor 1 [K05130]
  TNFRSF1B (109570565): tumor necrosis factor receptor superfamily member 1B isoform X1 [K05141]
  TNFRSF4 (109570570): tumor necrosis factor receptor superfamily member 4 [K05142]
  TNFRSF25 (109570673): tumor necrosis factor receptor superfamily member 25 isoform X1 [K05160]
  TNFRSF18 (109570728): tumor necrosis factor receptor superfamily member 18 isoform X1 [K05154]
  TNFSF4 (109570755): tumor necrosis factor ligand superfamily member 4 isoform X1 [K05469]
  TNFRSF8 (109570765): tumor necrosis factor receptor superfamily member 8 [K05145]
  FASLG (109570785): tumor necrosis factor ligand superfamily member 6 [K04389]
  IL10 (109570808): interleukin-10 [K05443]
  TNFRSF9 (109570817): tumor necrosis factor receptor superfamily member 9 [K05146]
  OSM (109570838): oncostatin-M [K05418]
  IL2 (109571028): interleukin-2 [K05429]
  IL21 (109571034): interleukin-21 isoform X1 [K05434]
  INHA (109571211): inhibin alpha chain [K05500]
  IL10RB (109571300): interleukin-10 receptor subunit beta isoform X1 [K05135]
  IL15 (109571474): interleukin-15 [K05433]
  LIF (109571543): leukemia inhibitory factor [K05419]
  CX3CL1 (109572244): fractalkine isoform X1 [K05508]
  CCL17 (109572247): C-C motif chemokine 17 [K21083]
  CCL22 (109572248): C-C motif chemokine 22 [K21095]
  IL34 (109572583): interleukin-34 [K22633]
  IFNAR2 (109572614): interferon alpha/beta receptor 2 isoform X1 [K05131]
  TGFB1 (109572866): transforming growth factor beta-1 [K13375]
  CXCL17 (109573066): C-X-C motif chemokine 17 [K22627]
  CCR10 (109573309): C-C chemokine receptor type 10 [K04185]
  CSF3 (109573417): granulocyte colony-stimulating factor isoform X1 [K05423]
  CCL8 (109573439): C-C motif chemokine 8 [K16596]
  109573475: C-C motif chemokine 8 [K16596]
  TNFSF13 (109573650): tumor necrosis factor ligand superfamily member 13 [K05475]
  CXCL16 (109573822): C-X-C motif chemokine 16 [K10035]
  IFNLR1 (109573827): interferon lambda receptor 1 [K05140]
  109574154: C-C motif chemokine 3-like [K05408]
  CCL16 (109574184): C-C motif chemokine 16 [K21093]
  109574185: C-C motif chemokine 14-like [K21092]
  NGFR (109574393): tumor necrosis factor receptor superfamily member 16 [K02583]
  109574411: C-C motif chemokine 15-like [K05511]
  109574464: C-C motif chemokine 2 [K14624]
  CCL5 (109574467): C-C motif chemokine 5 [K12499]
  109574476: C-C motif chemokine 3-like [K05408]
  109574477: C-C motif chemokine 14-like [K05408]
  CCR7 (109574484): C-C chemokine receptor type 7 [K04182]
  109574507: C-C motif chemokine 1-like [K05514]
  CCL1 (109574512): C-C motif chemokine 1-like [K05514]
  109574543: somatotropin [K05438]
  TNFRSF13B (109574554): tumor necrosis factor receptor superfamily member 13B isoform X1 [K05150]
  109574570: C-C motif chemokine 4 [K12964]
  109574578: eotaxin [K16597]
  109574585: C-C motif chemokine 3 [K05408]
  LIFR (109574806): leukemia inhibitory factor receptor isoform X1 [K05058]
  GHR (109574810): growth hormone receptor isoform X1 [K05080]
  IL6ST (109574817): interleukin-6 receptor subunit beta [K05060]
  OSMR (109574945): oncostatin-M-specific receptor subunit beta [K05057]
  PRLR (109574973): prolactin receptor isoform X1 [K05081]
  IL7R (109575020): interleukin-7 receptor subunit alpha isoform X1 [K05072]
  CCL28 (109575034): C-C motif chemokine 28 [K05513]
  IL31RA (109575060): interleukin-31 receptor subunit alpha [K22630]
  BMPR2 (109575608): bone morphogenetic protein receptor type-2 [K04671; EC 2.7.11.30]
  IL16 (109575617): pro-interleukin-16 isoform X1 [K22628]
  CCR3 (109575798): C-C chemokine receptor type 3 [K04178]
  IL5RA (109575848): interleukin-5 receptor subunit alpha [K05067]
  CX3CR1 (109575984): CX3C chemokine receptor 1 isoform X1 [K04192]
  CXCR6 (109576034): C-X-C chemokine receptor type 6 [K04191]
  TGFBR2 (109576148): TGF-beta receptor type-2 [K04388; EC 2.7.11.30]
  IL17RC (109576231): interleukin-17 receptor C isoform X1 [K05166]
  IL17RE (109576232): interleukin-17 receptor E [K05168]
  ACVR2B (109576299): activin receptor type-2B [K13596; EC 2.7.11.30]
  IL17RB (109576358): interleukin-17 receptor B isoform X1 [K05165]
  109576396: C-C chemokine receptor type 1-like [K04176]
  109576397: C-C chemokine receptor type 1 [K04176]
  CCR5 (109576398): C-C chemokine receptor type 5 [K04180]
  CCR4 (109576474): C-C chemokine receptor type 4 isoform X1 [K04179]
  CCR9 (109576480): C-C chemokine receptor type 9 [K04184]
  CCR8 (109576481): C-C chemokine receptor type 8 [K04183]
  XCR1 (109576496): chemokine XC receptor 1 [K04193]
  BMP5 (109576536): bone morphogenetic protein 5 [K04663]
  TNFRSF21 (109576656): tumor necrosis factor receptor superfamily member 21-like [K05157]
  109576658: tumor necrosis factor receptor superfamily member 21 [K05157]
  109576744: LOW QUALITY PROTEIN: chorionic somatomammotropin hormone 2-like [K05439]
  109576772: placental prolactin-related protein 1 isoform X1 [K05439]
  109576773: chorionic somatomammotropin hormone 2 [K05439]
  109576787: chorionic somatomammotropin hormone 1 isoform X1 [K05439]
  109576792: placental prolactin-related protein 4 [K05439]
  109576814: placental prolactin-related protein 3-like [K05439]
  LTB (109576828): lymphotoxin-beta isoform X1 [K03157]
  IL17A (109576838): interleukin-17A [K05489]
  IL17F (109576869): interleukin-17F [K05494]
  CCL20 (109576954): C-C motif chemokine 20 isoform X1 [K14625]
  IL22RA1 (109577127): interleukin-22 receptor subunit alpha-1 [K05138]
  BMP6 (109577137): bone morphogenetic protein 6 [K16620]
  109577296: prolactin [K05439]
  TNF (109577428): tumor necrosis factor [K03156]
  LTA (109577429): lymphotoxin-alpha [K05468]
  109577452: placental prolactin-related protein 3-like [K05439]
  109577453: LOW QUALITY PROTEIN: placental prolactin-related protein 3-like [K05439]
  TNFRSF11A (109577693): tumor necrosis factor receptor superfamily member 11A [K05147]
  TNFRSF17 (109578256): tumor necrosis factor receptor superfamily member 17 [K05153]
  EPO (109578290): erythropoietin [K05437]
  IL4R (109578521): interleukin-4 receptor subunit alpha isoform X1 [K05071]
  IL27 (109578638): interleukin-27 subunit alpha [K22629]
  TNFRSF12A (109578649): tumor necrosis factor receptor superfamily member 12A [K05149]
  IL32 (109578670): interleukin-32 isoform X1 [K22632]
  109578671: interleukin-32-like [K22632]
  CTF1 (109578719): cardiotrophin-1 [K05422]
  CCL24 (109578810): C-C motif chemokine 24 [K21097]
  CCL26 (109578811): C-C motif chemokine 26 [K21096]
  IL9R (109578826): interleukin-9 receptor-like [K05073]
  IL21R (109578841): interleukin-21 receptor [K05075]
  109578868: uncharacterized protein LOC109578868 isoform X1 [K22632]
  FAS (109579171): tumor necrosis factor receptor superfamily member 6 [K04390]

Name of this pathway: Cytokine-cytokine receptor interaction - Bos indicus (zebu cattle)
KEGG pathway biu04060
Class: Environmental Information Processing > Signaling molecules and interaction

Cytokines are soluble extracellular proteins or glycoproteins that are crucial intercellular regulators and mobilizers of cells engaged in innate as well as adaptive inflammatory host defenses, cell growth, differentiation, cell death, angiogenesis, and development and repair processes aimed at the restoration of homeostasis. Cytokines are released by various cells in the body, usually in response to an activating stimulus, and they induce responses through binding to specific receptors on the cell surface of target cells. Cytokines can be grouped by structure into different families and their receptors can likewise be grouped.
